EMBL GEMs Acinetobacter rudis DSM 24031, a genome-scale metabolic model of Acinetobacter rudis DSM 24031: subsystems with one or two reactions
The model file names no subsystems; reactions are grouped by the subsystem or pathway that their identifiers have in BiGG, VMH, KEGG or MetaCyc, so a group may be only a fragment of its pathway.

Benzoate degradation
1. 3-oxoadipyl-CoA thiolase, EC 2.3.1.174
   CoA + 3-Oxoadipyl-CoA => Acetyl-CoA + Succinyl-CoA  (cytosol)
   Genes: WP_016655073.1 or WP_016657158.1 or WP_016657181.1

Urea cycle and metabolism of amino groups
1. 4-Aminobutyraldehyde:NAD+ oxidoreductase, EC 1.2.1.3
   4-Aminobutanal + H2O + NADP+ => 4-Aminobutanoate + 2 H+ + NADPH  (cytosol)
   Genes: WP_016656320.1

Transport of unknown mechanism
1. Acetamide transport, extracellular
   Acetamide [extracellular space] <=> Acetamide [cytosol]

IMP Biosynthesis
1. Phosphoribosylaminoimidazole carboxylase, EC 4.1.1.21
   5-amino-1-(5-phospho-D-ribosyl)imidazole + CO2 <=> 5-amino-1-(5-phospho-D-ribosyl)imidazole-4-carboxylate + H+  (cytosol)
   Genes: WP_016654562.1 and WP_016654563.1

TCA cycle
1. Pyruvate dehydrogenase (dihydrolipoamide dehydrogenase) reversible, EC 1.8.1.4
   NAD+ + Dihydrolipoamide => H+ + NADH + Lipoamide  (cytosol)
   Genes: WP_016655046.1 or WP_016655916.1 or WP_042111274.1
2. Oxoglutarate dehydrogenase (lipoamide), EC 1.2.4.2
   2-Oxoglutarate + H+ + Lipoamide <=> CO2 + S Succinyldihydrolipoamide  (cytosol)
   Genes: WP_040331075.1

Glycerolipid metabolism
1. Alcohol dehydrogenase  glycerol  NADP, EC 1.1.1.72
   D-Glyceraldehyde + H+ + NADPH => Glycerol + NADP+  (cytosol)
   Genes: WP_016657859.1
2. D-Glyceraldehyde dehydrogenase, EC 1.2.1.3
   D-Glyceraldehyde + H2O + NAD+ => (R)-Glycerate + 2 H+ + NADH  (cytosol)
   Genes: WP_016655087.1 or WP_016656320.1

Redox Metabolism
1. Aldehyde dehydrogenase  formaldehyde  NAD, EC 1.2.1.46
   Formaldehyde + H2O + NAD+ => Formate + 2 H+ + NADH  (cytosol)
   Genes: WP_016654623.1 or WP_016655087.1

Ubiquinone Biosynthesis
1. S-adenosylmethione:2-demthylmenaquinone methyltransferase (menaquinone 8)
   2-Demethylmenaquinone 8 + S-Adenosyl-L-methionine + H+ => S-Adenosyl-L-homocysteine + Menaquinol 8  (cytosol)
   Genes: WP_016657623.1

Alanine, aspartate and glutamate metabolism
1. Aspartate 4-decarboxylase, EC 4.1.1.12
   L-Aspartate + H+ => L-Alanine + CO2  (cytosol)
   Genes: WP_016656122.1

Other function
1. Choline dehydrogenase  FAD dependent, EC 1.1.99.1
   Choline + FAD => Betaine aldehyde + FADH2  (cytosol)
   Genes: WP_016656178.1

Purine metabolism
1. Deoxyguanosine kinase, EC 2.7.1.113, 2.7.1.145, 2.7.1.74
   ATP + Deoxyguanosine => ADP + DGMP + H+  (cytosol)

Phenylacetyl-CoA pathway
1. 1,2-Dihydroxy-1,2-dihydrophenylacetyl-CoA Hydratase/Isomerase/Ketothiolase complex
   CoA + 2 H2O + 1,2-Dihydroxy-1,2-dihydrophenylacetyl-CoA => (3S)-3-Hydroxyadipyl-CoA + Acetyl-CoA + H+ + H2  (cytosol)
   Genes: (WP_016655064.1 and WP_016655071.1 and WP_016655073.1) or (WP_016655064.1 and WP_016655071.1 and WP_016657158.1)

Riboflavin metabolism
1. GTP cyclohydrolase II
   GTP + 3 H2O => Formate + 2 H+ + Diphosphate + 2 5 Diamino 6 hydroxy 4 5 phosphoribosylamino pyrimidine  (cytosol)
   Genes: WP_016654620.1 or WP_040331453.1
2. Diaminohydroxyphosphoribosylaminopyrimidine deaminase
   H+ + H2O + 2 5 Diamino 6 hydroxy 4 5 phosphoribosylamino pyrimidine => 5-Amino-6-(5'-phosphoribosylamino)uracil + Ammonium  (cytosol)
   Genes: WP_040331007.1

Tetrahydrobiopterin
1. 6,7-dihydropteridine reductase, EC 1.5.1.34
   H+ + NADH + 6,7-Dihydrobiopterin => NAD+ + Tetrahydrobiopterin  (cytosol)
   Genes: WP_016656803.1

Nucleotides and nucleic acids
1. Deoxyinosine kinase
   ATP + Deoxyinosine => ADP + DIMP  (cytosol)

Energy Metabolism
1. Quinon:iron(III) oxidoreductase
   2 Fe3+ [extracellular space] + Ubiquinol [cytosol] => 2 Fe2+ [extracellular space] + 2 H+ [extracellular space] + Ubiquinone [cytosol]

Membrane bioenergetics
1. FMN reductase  NADPH dependent
   FMN + H+ + NADPH => NADP+ + Flavin mononucleotide reduced  (cytosol)

Central Metabolism
1. Glycerol-3-phosphate dehydrogenase (FAD), EC 1.1.99.5
   FAD + Glycerol 3-phosphate => Dihydroxyacetone phosphate + FADH2  (cytosol)
   Genes: WP_016655341.1
2. 3-oxoacid CoA-transferase (Succinyl-CoA: acetoacetate), EC 2.8.3.5
   Acetoacetate + Succinyl-CoA => Acetoacetyl-CoA + Succinate  (cytosol)
   Genes: WP_016656486.1 or WP_016656487.1 or WP_016657180.1 or (WP_016656486.1 and WP_016656487.1)

Galactose metabolism
1. Beta-glucuronidase (tryptophanyl)
   H2O + Tryptophanyl-beta-D-glucuronide => D-Glucuronate + H+ + L-Tryptophan  (cytosol)
2. Glucuronosyltransferase (tryptophanyl)
   L-Tryptophan + UDP-D-glucuronate <=> UDP + Tryptophanyl-beta-D-glucuronide  (cytosol)

Calvin cycle/Pentose phosphate pathway
1. Glyoxalase I; Ni-dependent, EC 4.4.1.5
   (R)-S-Lactoylglutathione <=> Reduced glutathione + Methylglyoxal  (cytosol)
   Genes: WP_016655578.1

Glutathione metabolism
1. Glutathione peridoxase, EC 1.11.1.9
   2 Reduced glutathione + Hydrogen peroxide => Oxidized glutathione + 2 H2O  (cytosol)
   Genes: WP_016654743.1 or WP_016656737.1

Putative Transporters
1. 3-hydroxycinnamic acid transport via proton symport, reversible
   3-hydroxycinnamic acid [extracellular space] + H+ [extracellular space] <=> 3-hydroxycinnamic acid [cytosol] + H+ [cytosol]
   Genes: WP_016657598.1
2. 3-(3-hydroxyphenyl)propionate transport via proton symport, reversible
   3-(3-hydroxy-phenyl)propionate [extracellular space] + H+ [extracellular space] <=> 3-(3-hydroxy-phenyl)propionate [cytosol] + H+ [cytosol]
   Genes: WP_016657598.1

Terpenoid backbone biosynthesis
1. Hydroxymethylglutaryl-CoA lyase, EC 4.1.3.4
   Hydroxymethylglutaryl CoA => Acetoacetate + Acetyl-CoA  (cytosol)
   Genes: WP_016655892.1 or WP_016656467.1

Channel-type facilitator
1. Potassium transport out via proton antiport
   Potassium [cytosol] + H+ [extracellular space] => H+ [cytosol] + Potassium [extracellular space]
   Genes: WP_016654838.1 or WP_016654839.1 or WP_016654841.1 or WP_016654842.1 or WP_040330970.1
2. Nitrite transport, extracellular
   Nitrite [cytosol] => Nitrite [extracellular space]
   Genes: WP_016656499.1

Nucleotide Metabolism
1. 5-Methylcytosine aminohydrolase, EC 3.5.4.1
   H+ + H2O + 5-Methylcytosine <=> Ammonium + Thymine  (cytosol)
   Genes: WP_016656084.1

Polyprenyl Metabolism
1. 2C-methyl-D-erythritol 2,4 cyclodiphosphate dehydratase
   2-C-methyl-D-erythritol 2,4-cyclodiphosphate + H+ => 1-hydroxy-2-methyl-2-(E)-butenyl 4-diphosphate + H2O  (cytosol)
   Genes: WP_016657522.1

Photosynthesis
1. Mehler reaction, EC 1.6.3.2
   H+ + NADPH + 0.5 O2 => H2O + NADP+  (cytosol)
   Genes: WP_016655745.1 or WP_016656972.1

Propanoate metabolism
1. (S)-Methylmalonate semialdehyde:NAD+ oxidoreductase (CoA-propanoylating), EC 1.2.1.27
   CoA + NAD+ + (S)-Methylmalonate semialdehyde => CO2 + NADH + Propanoyl-CoA  (cytosol)
   Genes: WP_016655648.1 or WP_016657458.1

Other
1. Ammomnium proton dissociation
   H+ + Ammonia <=> Ammonium  (cytosol)
   Genes: none (spontaneous)

Biomass and maintenance functions
1. Nucleoside-triphosphatase (ATP), EC 3.6.4.9
   ATP + H2O => ADP + H+ + Phosphate  (cytosol)
   Genes: WP_016654461.1 or WP_016655335.1 or WP_016657498.1
2. ATP maintenance requirement, EC 3.6.1.15, 3.6.1.3, 3.6.1.5
   ATP + H2O => ADP + H+ + Phosphate  (cytosol)
   Genes: none (spontaneous)

Amino Acid Metabolism
1. Ornithine transacetylase, EC 2.3.1.35
   N2-Acetyl-L-ornithine + L-Glutamate <=> N-Acetyl-L-glutamate + Ornithine  (cytosol)
   Genes: WP_016655034.1
2. Phosphoserine:homoserine phosphotransferase
   L-Homoserine + O-Phospho-L-serine => O-Phospho-L-homoserine + L-Serine  (cytosol)
   Genes: WP_016656703.1

Gluconeogenesis
1. Pyruvate dehydrogenase (lipoamide), EC 1.2.4.1
   H+ + Pyruvate + Lipoamide => CO2 + S-Acetyldihydrolipoamide  (cytosol)
   Genes: WP_016654645.1 or WP_016655916.1 or WP_016657201.1
2. Pyruvate dehydrogenase (dihydrolipoamide) reversible, EC 2.3.1.12
   CoA + S-Acetyldihydrolipoamide <=> Acetyl-CoA + Dihydrolipoamide  (cytosol)
   Genes: WP_016654646.1

Homogentisate Pathway
1. L-Phenylalanine,tetrahydrobiopterin:oxygen oxidoreductase (4-hydroxylating) Phenylalanine, tyrosine and tryptophan biosynthesis EC:1.14.16.1
   O2 + L-Phenylalanine + Tetrahydrobiopterin => H2O + L-Tyrosine + 6,7-Dihydrobiopterin  (cytosol)

Respiration
1. Polyphosphate kinase
   ATP + Diphosphate => ADP + Inorganic triphosphate  (cytosol)
   Genes: WP_016657115.1 or WP_016657687.1
2. Polyphosphate kinase
   ATP + Phosphate => ADP + Diphosphate  (cytosol)
   Genes: WP_016657687.1

Vitamin B6 metabolism
1. Pyridoxine oxidase, EC 1.4.3.5
   O2 + Pyridoxine => Hydrogen peroxide + Pyridoxal  (cytosol)
   Genes: WP_016654651.1 or WP_016656535.1

Pyridoxine Metabolism
1. Pyridoxal oxidase, EC 1.4.3.5
   2 Hydrogen peroxide + Pyridoxamine => 2 H2O + Ammonium + 0.5 O2 + Pyridoxal  (cytosol)
   Genes: WP_016654651.1

Amino acids and related molecules
1. 5 deoxyribos 5 ylhomocysteinase, EC 4.4.1.21
   H2O + S-Ribosyl-L-homocysteine => L-Homocysteine + D-Ribose  (cytosol)

Oxidoreduction of electron transfer metabolites
1. Succinyl-coA reductase (NADPH), EC 1.2.1.76
   H+ + NADPH + Succinyl-CoA <=> CoA + NADP+ + Succinic semialdehyde  (cytosol)
   Genes: WP_016657203.1

Cofactor and Prosthetic Group Metabolism
1. Hydrogen peroxide reductase (thioredoxin), EC 1.11.1.16
   Hydrogen peroxide + Reduced thioredoxin => 2 H2O + Oxidized thioredoxin  (cytosol)
   Genes: WP_016654743.1 or (WP_016655050.1 and WP_016655171.1) or (WP_016655171.1 and WP_016655314.1) or (WP_016655171.1 and WP_016657407.1)

Thiamine metabolism
1. Thiaminase, EC 3.5.99.2
   H2O + Thiamin => 4-Amino-5-hydroxymethyl-2-methylpyrimidine + 4-Methyl-5-(2-hydroxyethyl)-thiazole + H+  (cytosol)
   Genes: WP_016654763.1

Tryptophan metabolism
1. Tryptophan transaminase, EC 2.6.1.27
   2-Oxoglutarate + L-Tryptophan <=> L-Glutamate + Indolepyruvate  (cytosol)
   Genes: WP_016654622.1 or WP_016656040.1 or WP_016656475.1 or WP_016657461.1 or WP_040330995.1